L-tyrosine biosynthesis in Salmonella enterica subsp. enterica serovar Typhimurium str. SL1344

Class: Amino-acid biosynthesis. Proteins placed by automatic annotation (unreviewed entries).

Sub-pathway: (4-hydroxyphenyl)pyruvate from prephenate (NAD(+) route)
Step 1 of 1: prephenate dehydrogenase (EC 1.3.1.12); chorismate mutase (EC 5.4.99.5). Genes: tyrA (SL1344_2627, A0A0H3NEP1)
  prephenate + NAD(+) = 3-(4-hydroxyphenyl)pyruvate + CO2 + NADH [RHEA:13869]
  chorismate = prephenate [RHEA:13897]
